Phenylalanine metabolism in Penicillium nalgiovense
Subsystem of Pnalgiovense (Penicillium-GEMs), a genome-scale metabolic model of Penicillium nalgiovense. It holds 7 reactions and 9 genes.
The model file names no subsystems; reactions are grouped by the subsystem or pathway that their identifiers have in BiGG, VMH, KEGG or MetaCyc, so a group may be only a fragment of its pathway.

1. no name HIPPURATE-HYDROLASE-RXN (HIPPURATE-HYDROLASE-RXN)
   H2O + hippurate -> benzoate + glycine  (CCO-CYTOSOL)
   Genes: PENSP3T00000001545 or PENSP3T00000009540

2. no name COUMARATE-REDUCTASE-RXN (COUMARATE-REDUCTASE-RXN)
   NAD+ + melilotate <-> 2-coumarate + NADH + H+  (CCO-CYTOSOL)
   Genes: PENSP3T00000000248

3. no name PHENYLALANINE-2-MONOOXYGENASE-RXN (PHENYLALANINE-2-MONOOXYGENASE-RXN)
   L-phenylalanine + oxygen -> CO2 + H2O + 2-phenylacetamide  (CCO-CYTOSOL)
   Genes: PENSP3T00000010662

4. no name RXN-12492 (RXN-12492)
   2-phenylacetamide + H2O <-> ammonium + phenylacetate  (CCO-CYTOSOL)
   Genes: PENSP3T00000010579

5. no name RXN-12489 (RXN-12489)
   H+ + oxygen + phenylacetate + NADH -> H2O + 2-hydroxyphenylacetate + NAD+  (CCO-CYTOSOL)
   Genes: PENSP3T00000003121 or PENSP3T00000004775

6. no name PHEAMINOTRANS-ENZRXN (PHEAMINOTRANS-RXN)
   L-glutamate + 2-oxo-3-phenylpropanoate <-> L-phenylalanine + 2-oxoglutarate  (CCO-CYTOSOL)
   Genes: PENSP3T00000007367

7. no name RXN-17130 (RXN-17130)
   H2O + L-phenylalanine + oxygen -> 2-oxo-3-phenylpropanoate + ammonia + H+ + hydrogen peroxide  (CCO-CYTOSOL)
   Genes: PENSP3T00000010923

Genes: PENSP3T00000010662, PENSP3T00000010579, PENSP3T00000007367, PENSP3T00000001545, PENSP3T00000009540, PENSP3T00000010923, PENSP3T00000003121, PENSP3T00000004775, PENSP3T00000000248